Organism: Cytospora chrysosperma. Proteins placed by automatic annotation (unreviewed entries).

Sub-pathway: (S)-3-hydroxy-3-methylglutaryl-CoA from 3-isovaleryl-CoA
Step 2 of 3: methylcrotonoyl-CoA carboxylase (EC 6.4.1.4). Genes: VSDG_09572 (A0A423VA62)
  3-methylbut-2-enoyl-CoA + hydrogencarbonate + ATP = 3-methyl-(2E)-glutaconyl-CoA + ADP + phosphate + H(+) [RHEA:13589]

Pathway: L-leucine degradation (amino-acid degradation) in Cytospora chrysosperma.
